Organism: Zea mays CML277
Source: MaizeGDB_E2P2_CML277 E2P2 pathway table (computationally predicted pathway/genome database)

Reaction steps:
1. L-cysteine + hydrogen cyanide => hydrogen sulfide + 3-cyano-L-alanine + H+ (EC 4.4.1.9)
   enzyme: L-3-cyanoalanine synthase, encoded by Zm00024ab090350
2. H+ + 2 H2O + 3-cyano-L-alanine => ammonium + L-aspartate (EC 3.5.5.4)
   enzyme: cyanoalanine nitrilase, encoded by Zm00024ab188750, Zm00024ab252250
3. H+ + H2O + 3-cyano-L-alanine <=> L-asparagine (EC 4.2.1.65)
   no enzyme is linked to this step in the database
   follows step 1

Genes (3): Zm00024ab090350, Zm00024ab188750, Zm00024ab252250

The pathway described above is: cyanide detoxification I

Identifier: ASPSYNII-PWY
Synonyms: asparagine biosynthesis II; β-cyanoalanine biosynthesis; cyanide detoxification
Pathway class: Degradation/Utilization/Assimilation - Other; L-asparagine Biosynthesis; Cyanide Detoxification
Linked pathways: hydrogen cyanide -> cyanide degradation
Evidence in the reference record: computational, curator inference
References: PMID 16786295, 11060302, 10889265

Summary (from the reference record of this pathway):
Since the early 1960s, studies have shown that C-14 labelled hydrocyanic acid can be incorporated to asparagine in the seedlings of an array of plants, including sorghum, barley, pea, flax, and soybean [PMID 4798760]. Enzymes that catalyze the two sequential reactions, β-cyanoalanine synthase and β-cyanoalanine hydrolase have been isolated and their enzyme activities have been confirmed in Arabidopsis and other higher plants[PMID 4627358, 11060302, 1055433, 10845460, 10889265]. However the significance of this pathway in asparagine biosynthesis is still not clear. It is argued that it may only serve a role in cyanide detoxification[PMID 4627358, 11060302]. Cyanide is toxic to all living cells. It is a by-product of ethylene biosynthesis in plants (see ethylene biosynthesis I (plants)) and is detoxified to β-cyanoalanine, a non-protein amino acid. β-cyanoalanine is wide-spread in higher plants and is neurotoxic to many animals. It can serve as a plant defense molecule against predators. In many plants, β-cyanoalanine can be further metabolized to asparagine and aspartate[PMID 11060302]. In addition to be a byproduct of ethylene biosynthesis, cyanide is also released from cyanogenic plants, as a defense mechanism (see linamarin degradation).
